Gut microbiome atlas model msp_1377: Reactions with no subsystem (part 2 of 2)
Organism: Collinsella sp. UBA1690 (metagenomic species pangenome msp_1377)
242 reactions.

117. NADH:ubiquinone oxidoreductase (rxn06108), EC 1.6.5.3
   NADH + H+ + Q => NAD + QH2  (cytosol)

118. tRNA-uridine uracilmutase (rxn06298), EC 5.4.99.12
   tRNA uridine => tRNA pseudouridine  (cytosol)

119. alpha-L-fucoside fucohydrolase (rxn06328), EC 3.2.1.51
   H2O + alpha-L-Fucoside => Alcohol + L-Fucose  (cytosol)

120. 5,10-Methylenetetrahydrofolate:tRNA-UpsiC (rxn06459), EC 2.1.1.74
   5-10-Methylenetetrahydrofolate + FADH2 + tRNA UpsiC => FAD + Tetrahydrofolate + tRNA TpsiC  (cytosol)

121. 5,6,7,8-Tetrahydrofolate:NAD+ oxidoreductase (rxn00685), EC 1.5.1.3
   NAD + Tetrahydrofolate => NADH + 3 H+ + Folate  (cytosol)

122. 5,6,7,8-Tetrahydrofolate:NADP+ oxidoreductase (rxn00687), EC 1.5.1.3
   NADP + Tetrahydrofolate => NADPH + 3 H+ + Folate  (cytosol)

123. TMDSf (rxn11007), EC 2.1.1.45
   5-10-Methylenetetrahydrofolate + dUMP + FMNH2 <=> FMN + Tetrahydrofolate + dTMP  (cytosol)

124. cob(II)yrinic acid-a,c-diamide:FMN oxidoreductase (rxn03533), EC 1.16.8.1
   FMN + 2 H+ + 2 Cob(II)yrinate diamide <=> FMNH2 + 2 Cob(I)yrinate diamide  (cytosol)

125. tRNA-guanine:queuine tRNA-ribosyltransferase (rxn06485), EC 2.4.2.29
   Base Q + tRNA guanine => H+ + Guanine + tRNA queuine  (cytosol)

126. S-(2-Hydroxyacyl)glutathione hydrolase (rxn06584), EC 3.1.2.6
   H2O + S-(2-Hydroxyacyl)glutathione => GSH + 2-Hydroxy carboxylate  (cytosol)

127. 2'-Deoxyribonucleoside triphosphate:oxydized-thioredoxin (rxn06648), EC 1.17.4.2
   Ribonucleoside triphosphate + trdrd => H2O + 2'-Deoxyribonucleoside triphosphate + trdox  (cytosol)

128. UDP-N-acetyl-D-glucosamine:N-acetyl-D-glucosaminyl diphosphodolichol (rxn06709), EC 2.4.1.141
   UDP-N-acetylglucosamine + N-Acetyl-D-glucosaminyldiphosphodolichol <=> UDP + Chitobiosyldiphosphodolichol  (cytosol)

129. D-Galactosyl-N-acetyl-D-galactosaminyl-(N-acetylneuraminyl)-D- (rxn06751), EC 3.2.1.23
   H2O + GM1 => Galactose + GM2  (cytosol)

130. Formate acetyltransferase-glycine (rxn06768), EC 1.97.1.4
   S-Adenosyl-L-methionine + Dihydroflavodoxin + [Formate C-acetyltransferase]-glycine <=> L-Methionine + 5'-Deoxyadenosine + Flavodoxin semiquinone + [Formate C-acetyltransferase]-glycin-2-yl radical  (cytosol)

131. rxn06889, EC 1.1.1.1
   cis-3-Chloro-2-propene-1-ol => 2 H+ + cis-3-Chloroallyl aldehyde  (cytosol)

132. rxn07056, EC 3.5.1.1, 3.5.1.2, 3.5.1.3, 3.5.1.4, 3.5.1.5, 3.5.1.6, 3.5.1.12, 3.5.1.19, 3.5.1.20, 3.5.1.29, 3.5.1.30, 3.5.1.35, 3.5.1.38, 3.5.1.42, 3.5.1.43, 3.5.1.44
   H2O + Amide => NH3 + Carboxylic acid  (cytosol)

133. protein N6-(octanoyl)lysine:sulfur sulfurtransferase (rxn07581), EC 2.8.1.8
   2 S-Adenosyl-L-methionine + 2 H2S + Protein N6-(octanoyl)lysine => 2 L-Methionine + 2 5'-Deoxyadenosine + Protein N6-(lipoyl)lysine  (cytosol)

134. 3-oxoacyl-[acyl-carrier-protein] reductase (n-C12:1) (rxn07987), EC 1.1.1.100
   NADPH + H+ + 3-oxo-cis-dodec-5-enoyl-[acyl-carrier protein] => NADP + (R)-3-hydroxy-cis-dodec-5-enoyl-[acyl-carrier protein]  (cytosol)

135. 3-oxoacyl-[acyl-carrier-protein] reductase (n-C14:1) (rxn07989), EC 1.1.1.100
   NADPH + H+ + 3-oxo-cis-myristol-7-eoyl-[acyl-carrier protein] => NADP + (R)-3-hydroxy-cis-myristol-7-eoyl-[acyl-carrier protein]  (cytosol)

136. 3-oxoacyl-[acyl-carrier-protein] reductase (n-C16:1) (rxn07991), EC 1.1.1.100
   NADPH + H+ + 3-oxo-cis-palm-9-eoyl-[acyl-carrier protein] => NADP + (R)-3-hydroxy-cis-palm-9-eoyl-[acyl-carrier protein]  (cytosol)

137. 3-oxoacyl-[acyl-carrier-protein] reductase (n-C18:0) (rxn07992), EC 1.1.1.100
   NADPH + H+ + 3-Oxooctadecanoyl-[acyl-carrier protein] => NADP + R-3-Hydroxyoctadecanoyl-acyl-carrierprotein-  (cytosol)

138. 3-oxoacyl-[acyl-carrier-protein] reductase (n-C18:1) (rxn07993), EC 1.1.1.100
   NADPH + H+ + 3-oxo-cis-vacc-11-enoyl-[acyl-carrier protein] => NADP + (R)-3-hydroxy-cis-vacc-11-enoyl-[acyl-carrier protein]  (cytosol)

139. 3-oxoacyl-[acyl-carrier-protein] reductase (n-C4:0) (rxn07994), EC 1.1.1.100
   NADPH + H+ + Acetoacetyl-ACP => NADP + (R)-3-Hydroxyacyl-[acyl-carrier protein]  (cytosol)

140. Arbutin 6-phosphate glucohydrolase (rxn08025), EC 3.2.1.86
   H2O + Arbutin-6P => D-glucose-6-phosphate + Quinol  (cytosol)

141. 4-amino-2-methyl-5-phosphomethylpyrimidine synthetase (rxn08131)
   H2O + NAD + AIR => NADH + 2 Formate + 4 H+ + 4-Amino-5-phosphomethyl-2-methylpyrimidine  (cytosol)

142. diacylglycerol kinase (n-C12:0) (rxn08294), EC 2.7.1.107
   ATP + 1,2-Diacyl-sn-glycerol didodecanoyl => ADP + 1,2-didodecanoyl-sn-glycerol 3-phosphate  (cytosol)

143. CDP-diacylglycerol synthetase (n-C12:0) (rxn08306), EC 2.7.7.41
   CTP + 1,2-didodecanoyl-sn-glycerol 3-phosphate <=> PPi + CDP-1,2-didodecanoylglycerol  (cytosol)

144. diacylglycerol kinase (n-C14:0) (rxn08295), EC 2.7.1.107
   ATP + 1,2-Diacyl-sn-glycerol ditetradecanoyl => ADP + 1,2-ditetradecanoyl-sn-glycerol 3-phosphate  (cytosol)

145. diacylglycerol kinase (n-C14:1) (rxn08296), EC 2.7.1.107
   ATP + 1,2-Diacyl-sn-glycerol ditetradec-7-enoyl => ADP + 1,2-ditetradec-7-enoyl-sn-glycerol 3-phosphate  (cytosol)

146. diacylglycerol kinase (n-C16:0) (rxn08297), EC 2.7.1.107
   ATP + 1,2-Diacyl-sn-glycerol dihexadecanoyl => ADP + 1,2-dihexadecanoyl-sn-glycerol 3-phosphate  (cytosol)

147. CDP-diacylglycerol synthetase (n-C16:0) (rxn08309), EC 2.7.7.41
   CTP + 1,2-dihexadecanoyl-sn-glycerol 3-phosphate <=> PPi + CDP-1,2-dihexadecanoylglycerol  (cytosol)

148. diacylglycerol kinase (n-C16:1) (rxn08298), EC 2.7.1.107
   ATP + 1,2-Diacyl-sn-glycerol dihexadec-9-enoyl => ADP + 1,2-dihexadec-9-enoyl-sn-glycerol 3-phosphate  (cytosol)

149. CDP-diacylglycerol synthetase (n-C16:1) (rxn08310), EC 2.7.7.41
   CTP + 1,2-dihexadec-9-enoyl-sn-glycerol 3-phosphate <=> PPi + CDP-1,2-dihexadec-9-enoylglycerol  (cytosol)

150. diacylglycerol kinase (n-C18:0) (rxn08299), EC 2.7.1.107
   ATP + 1,2-Diacyl-sn-glycerol dioctadecanoyl => ADP + 1,2-dioctadecanoyl-sn-glycerol 3-phosphate  (cytosol)

151. CDP-diacylglycerol synthetase (n-C18:0) (rxn08311), EC 2.7.7.41
   CTP + 1,2-dioctadecanoyl-sn-glycerol 3-phosphate <=> PPi + CDP-1,2-dioctadecanoylglycerol  (cytosol)

152. diacylglycerol kinase (n-C18:1) (rxn08300), EC 2.7.1.107
   ATP + 1,2-Diacyl-sn-glycerol dioctadec-11-enoyl => ADP + 1,2-dioctadec-11-enoyl-sn-glycerol 3-phosphate  (cytosol)

153. glycerol-3-phosphate acyltransferase (C12:0) (rxn08546), EC 2.3.1.15
   Glycerol-3-phosphate + Dodecanoyl-ACP => ACP + 1-dodecanoyl-sn-glycerol 3-phosphate  (cytosol)

154. 1-tetradecanoyl-sn-glycerol 3-phosphate O-acyltransferase (n-C12:0) (rxn08083), EC 2.3.1.51
   Dodecanoyl-ACP + 1-dodecanoyl-sn-glycerol 3-phosphate => ACP + 1,2-didodecanoyl-sn-glycerol 3-phosphate  (cytosol)

155. glycerol-3-phosphate acyltransferase (C14:0) (rxn08547), EC 2.3.1.15
   Glycerol-3-phosphate + Myristoyl-ACP => ACP + 1-tetradecanoyl-sn-glycerol 3-phosphate  (cytosol)

156. glycerol-3-phosphate acyltransferase (C16:0) (rxn08549), EC 2.3.1.15
   Glycerol-3-phosphate + Palmitoyl-ACP => ACP + 1-hexadecanoyl-sn-glycerol 3-phosphate  (cytosol)

157. 1-hexadecanoyl-sn-glycerol 3-phosphate O-acyltransferase (n-C16:0) (rxn08086), EC 2.3.1.51
   Palmitoyl-ACP + 1-hexadecanoyl-sn-glycerol 3-phosphate => ACP + 1,2-dihexadecanoyl-sn-glycerol 3-phosphate  (cytosol)

158. palmitoyl-1-acylglycerol-3-phosphate O-acyltransferase (rxn10211), EC 2.3.1.51
   Palmitoyl-CoA + 1-hexadecanoyl-sn-glycerol 3-phosphate => CoA + 1,2-dihexadecanoyl-sn-glycerol 3-phosphate  (cytosol)

159. glycerol-3-phosphate acyltransferase (C16:1) (rxn08550), EC 2.3.1.15
   Glycerol-3-phosphate + Hexadecenoyl-ACP => ACP + 1-hexadec-9-enoyl-sn-glycerol 3-phosphate  (cytosol)

160. 1-hexadec-7-enoyl-sn-glycerol 3-phosphate O-acyltransferase (n-C16:1) (rxn08087), EC 2.3.1.51
   Hexadecenoyl-ACP + 1-hexadec-9-enoyl-sn-glycerol 3-phosphate => ACP + 1,2-dihexadec-9-enoyl-sn-glycerol 3-phosphate  (cytosol)

161. glycerol-3-phosphate acyltransferase (C18:0) (rxn08551), EC 2.3.1.15
   Glycerol-3-phosphate + Octadecanoyl-ACP => ACP + 1-octadecanoyl-sn-glycerol 3-phosphate  (cytosol)

162. 1-octadecanoyl-sn-glycerol 3-phosphate O-acyltransferase (n-C18:0) (rxn08088), EC 2.3.1.51
   Octadecanoyl-ACP + 1-octadecanoyl-sn-glycerol 3-phosphate => ACP + 1,2-dioctadecanoyl-sn-glycerol 3-phosphate  (cytosol)

163. stearoyl-1-acylglycerol-3-phosphate O-acyltransferase (rxn10213), EC 2.3.1.51
   strcoa + 1-octadecanoyl-sn-glycerol 3-phosphate => CoA + 1,2-dioctadecanoyl-sn-glycerol 3-phosphate  (cytosol)

164. murein L,D-carboxypeptidase (murein5px4p) (periplasm) (rxn08926), EC 3.4.17.13
   H2O + two disacharide linked murein units, pentapeptide crosslinked tetrapeptide (A2pm->D-ala) (middle of chain) <=> Ala-Ala + two disacharide linked murein units, tripeptide crosslinked tetrapeptide (A2pm->D-ala) (middle of chain)  (cytosol)

165. murein L,D-carboxypeptidase (murein5p5p) (periplasm) (rxn08928), EC 3.4.17.13
   H2O + two linked disacharide pentapeptide murein units (uncrosslinked, middle of chain) <=> Ala-Ala + two linked disacharide pentapeptide and tripeptide murein units (uncrosslinked, middle of chain)  (cytosol)

166. Nucleoside triphosphate tripolyhydrolase (rxn09016), EC 3.1.5.1
   H2O + GTP => H+ + Guanosine + Triphosphate  (cytosol)

167. polyphosphate kinase (rxn09176), EC 2.7.4.1
   ATP + Phosphate + H+ <=> ADP + PPi  (cytosol)

168. 1,4-alpha-glucan branching enzyme (rxn09399), EC 2.4.1.18
   Amylose <=> Glycogen  (cytosol)

169. cpd00155 phosphorylase (rxn05740), EC 2.4.1.1
   Phosphate + H+ + Glycogen <=> Glucose-1-phosphate + glycogen(n-1)  (cytosol)

170. glycogen phosphorylase (rxn10363), EC 2.4.1.1
   Phosphate + H+ + branching glycogen <=> Glucose-1-phosphate + glycogen(n-1)branch  (cytosol)

171. glycogen synthase (ADPGlc) (rxn08615), EC 2.4.1.21
   ADPglucose + glycogen(n-1) <=> ADP + Glycogen  (cytosol)

172. 1,4-alpha-glucan branching enzyme (glycogen -> bglycogen) (rxn08605), EC 2.4.1.18
   Glycogen <=> branching glycogen  (cytosol)

173. glutamate-5-semialdehyde dehydrogenase (rxn09412), EC 1.2.1.41
   NADH + L-Glutamyl 5-phosphate <=> NAD + Phosphate + L-Glutamate5-semialdehyde  (cytosol)

174. 3',5'-cyclic-nucleotide phosphodiesterase (rxn09559), EC 3.1.4.17
   H2O + 3',5'-Cyclic CMP => CMP  (cytosol)

175. 3',5'-cyclic-nucleotide phosphodiesterase (rxn09560), EC 3.1.4.17
   H2O + 3',5'-Cyclic IMP => IMP  (cytosol)

176. cytosine 5-methyltransferase (rxn09888), EC 2.1.1.37
   S-Adenosyl-L-methionine + Cytosine => S-Adenosyl-homocysteine + H+ + 5-Methylcytosine  (cytosol)

177. alpha-amylase (rxn09952), EC 3.2.1.1
   Starch <=> Dextrin  (cytosol)

178. Salicin 6-phosphate glucohydrolase (rxn09992), EC 3.2.1.86
   H2O + Salicin-6P => D-glucose-6-phosphate + Saligenin  (cytosol)

179. xylan 1,4-beta-xylosidase (rxn09995), EC 3.2.1.37
   H2O + 1,4-beta-D-Xylan <=> Xylose  (cytosol)

180. dCMP deaminase (CMP) (rxn10054), EC 3.5.4.12
   H2O + CMP + H+ => NH3 + UMP  (cytosol)

181. NAD kinase (GTP) (rxn10056), EC 2.7.1.23
   NAD + GTP => NADP + GDP  (cytosol)

182. NAD kinase (dGTP) (rxn10058), EC 2.7.1.23
   NAD + dGTP => NADP + dGDP  (cytosol)

183. rxn90002, EC 2.7.2.3
   H+ + 3-Phosphoglycerate + dGTP <=> 1,3-Bisphospho-D-glycerate + dGDP  (cytosol)

184. rxn90003, EC 2.7.2.3
   H+ + dATP + 3-Phosphoglycerate <=> dADP + 1,3-Bisphospho-D-glycerate  (cytosol)

185. NAD kinase (dTTP) (rxn10060), EC 2.7.1.23
   NAD + TTP => NADP + dTDP  (cytosol)

186. CDP-glycerol:poly(glycerophosphate) glycerophosphotransferase (rxn10192), EC 2.7.8.12
   45 CDPglycerol + N-Acetyl-beta-D-mannosaminyl-1,4-N-acetyl-D- glucosaminyldiphosphoundecaprenol => 45 CMP + Prenol-45n teichoic acid  (cytosol)

187. palmitoyl-glycerol-3-phosphate O-acyltransferase (rxn10202), EC 2.3.1.15
   Glycerol-3-phosphate + Palmitoyl-CoA => CoA + 1-hexadecanoyl-sn-glycerol 3-phosphate  (cytosol)

188. isoheptadecanoyl-glycerol-3-phosphate O-acyltransferase (rxn10205), EC 2.3.1.15
   Glycerol-3-phosphate + fa11coa => CoA + 1-isoheptadecanoyl-sn-glycerol 3-phosphate  (cytosol)

189. isoheptadecanoyl-1-acylglycerol-3-phosphate O-acyltransferase (rxn10214), EC 2.3.1.51
   fa11coa + 1-isoheptadecanoyl-sn-glycerol 3-phosphate => CoA + 1,2-diisoheptadecanoyl-sn-glycerol 3-phosphate  (cytosol)

190. isoheptadecanoyl-phosphatidate cytidylyltransferase (rxn10220), EC 2.7.7.41
   CTP + 1,2-diisoheptadecanoyl-sn-glycerol 3-phosphate <=> PPi + CDP-1,2-diisoheptadecanoylglycerol  (cytosol)

191. anteisoheptadecanoyl-glycerol-3-phosphate O-acyltransferase (rxn10206), EC 2.3.1.15
   Glycerol-3-phosphate + fa12coa => CoA + 1-anteisoheptadecanoyl-sn-glycerol 3-phosphate  (cytosol)

192. anteisoheptadecanoyl-1-acylglycerol-3-phosphate O-acyltransferase (rxn10215), EC 2.3.1.51
   fa12coa + 1-anteisoheptadecanoyl-sn-glycerol 3-phosphate => CoA + 1,2-dianteisoheptadecanoyl-sn-glycerol 3-phosphate  (cytosol)

193. anteisoheptadecanoyl-phosphatidate cytidylyltransferase (rxn10221), EC 2.7.7.41
   CTP + 1,2-dianteisoheptadecanoyl-sn-glycerol 3-phosphate <=> PPi + CDP-1,2-dianteisoheptadecanoylglycerol  (cytosol)

194. isotetradecanoyl-glycerol-3-phosphate O-acyltransferase (rxn10207), EC 2.3.1.15
   Glycerol-3-phosphate + fa1coa => CoA + 1-isotetradecanoyl-sn-glycerol 3-phosphate  (cytosol)

195. isotetradecanoyl-1-acylglycerol-3-phosphate O-acyltransferase (rxn10216), EC 2.3.1.51
   fa1coa + 1-isotetradecanoyl-sn-glycerol 3-phosphate => CoA + 1,2-diisotetradecanoyl-sn-glycerol 3-phosphate  (cytosol)

196. isotetradecanoyl-phosphatidate cytidylyltransferase (rxn10222), EC 2.7.7.41
   CTP + 1,2-diisotetradecanoyl-sn-glycerol 3-phosphate <=> PPi + CDP-1,2-diisotetradecanoylglycerol  (cytosol)

197. isopentadecanoyl-glycerol-3-phosphate O-acyltransferase (rxn10208), EC 2.3.1.15
   Glycerol-3-phosphate + fa3coa => CoA + 1-isopentadecanoyl-sn-glycerol 3-phosphate  (cytosol)

198. isopentadecanoyl-1-acylglycerol-3-phosphate O-acyltransferase (rxn10217), EC 2.3.1.51
   fa3coa + 1-isopentadecanoyl-sn-glycerol 3-phosphate => CoA + 1,2-diisopentadecanoyl-sn-glycerol 3-phosphate  (cytosol)

199. isopentadecanoyl-phosphatidate cytidylyltransferase (rxn10223), EC 2.7.7.41
   CTP + 1,2-diisopentadecanoyl-sn-glycerol 3-phosphate <=> PPi + CDP-1,2-diisopentadecanoylglycerol  (cytosol)

200. anteisopentadecanoyl-glycerol-3-phosphate O-acyltransferase (rxn10209), EC 2.3.1.15
   Glycerol-3-phosphate + fa4coa => CoA + 1-anteisopentadecanoyl-sn-glycerol 3-phosphate  (cytosol)

201. anteisopentadecanoyl-1-acylglycerol-3-phosphate O-acyltransferase (rxn10218), EC 2.3.1.51
   fa4coa + 1-anteisopentadecanoyl-sn-glycerol 3-phosphate => CoA + 1,2-dianteisopentadecanoyl-sn-glycerol 3-phosphate  (cytosol)

202. anteisopentadecanoyl-phosphatidate cytidylyltransferase (rxn10224), EC 2.7.7.41
   CTP + 1,2-dianteisopentadecanoyl-sn-glycerol 3-phosphate <=> PPi + CDP-1,2-dianteisopentadecanoylglycerol  (cytosol)

203. isohexadecanoyl-glycerol-3-phosphate O-acyltransferase (rxn10210), EC 2.3.1.15
   Glycerol-3-phosphate + fa6coa => CoA + 1-isohexadecanoyl-sn-glycerol 3-phosphate  (cytosol)

204. isohexadecanoyl-1-acylglycerol-3-phosphate O-acyltransferase (rxn10219), EC 2.3.1.51
   fa6coa + 1-isohexadecanoyl-sn-glycerol 3-phosphate => CoA + 1,2-diisohexadecanoyl-sn-glycerol 3-phosphate  (cytosol)

205. isohexadecanoyl-phosphatidate cytidylyltransferase (rxn10225), EC 2.7.7.41
   CTP + 1,2-diisohexadecanoyl-sn-glycerol 3-phosphate <=> PPi + CDP-1,2-diisohexadecanoylglycerol  (cytosol)

206. isoheptadecanoyl-Diacylglycerol kinase (rxn10253), EC 2.7.1.107
   ATP + 1,2-Diisoheptadecanoyl-sn-glycerol => ADP + 1,2-diisoheptadecanoyl-sn-glycerol 3-phosphate  (cytosol)

207. anteisoheptadecanoyl-Diacylglycerol kinase (rxn10254), EC 2.7.1.107
   ATP + 1,2-Dianteisoheptadecanoyl-sn-glycerol => ADP + 1,2-dianteisoheptadecanoyl-sn-glycerol 3-phosphate  (cytosol)

208. isotetradecanoyl-Diacylglycerol kinase (rxn10255), EC 2.7.1.107
   ATP + 1,2-Diisotetradecanoyl-sn-glycerol => ADP + 1,2-diisotetradecanoyl-sn-glycerol 3-phosphate  (cytosol)

209. isopentadecanoyl-Diacylglycerol kinase (rxn10256), EC 2.7.1.107
   ATP + 1,2-Diisopentadecanoyl-sn-glycerol => ADP + 1,2-diisopentadecanoyl-sn-glycerol 3-phosphate  (cytosol)

210. anteisopentadecanoyl-Diacylglycerol kinase (rxn10257), EC 2.7.1.107
   ATP + 1,2-Dianteisopentadecanoyl-sn-glycerol => ADP + 1,2-dianteisopentadecanoyl-sn-glycerol 3-phosphate  (cytosol)

211. isohexadecanoyl-Diacylglycerol kinase (rxn10258), EC 2.7.1.107
   ATP + 1,2-Diisohexadecanoyl-sn-glycerol => ADP + 1,2-diisohexadecanoyl-sn-glycerol 3-phosphate  (cytosol)

212. palmitoyl-lipoteichoic acid synthesis (n=24), linked, unsubstituted (rxn10289), EC 2.7.8.12
   24 CDPglycerol + Diglucosyl-1,2 dipalmitoylglycerol => 24 CMP + Palmitoyllipoteichoic acid (n=24), linked, unsubstituted  (cytosol)

213. myristoyl-lipoteichoic acid synthesis (n=24), linked, unsubstituted (rxn10290), EC 2.7.8.12
   24 CDPglycerol + Diglucosyl-1,2 dimyristoylglycerol => 24 CMP + Myristoyllipoteichoic acid (n=24), linked, unsubstituted  (cytosol)

214. stearoyl-lipoteichoic acid synthesis (n=24), linked, unsubstituted (rxn10291), EC 2.7.8.12
   24 CDPglycerol + Diglucosyl-1,2 distearoylglycerol => 24 CMP + Stearoyllipoteichoic acid (n=24), linked, unsubstituted  (cytosol)

215. isoheptadecanoyl-lipoteichoic acid synthesis (n=24), linked, unsubstituted (rxn10292), EC 2.7.8.12
   24 CDPglycerol + Diglucosyl-1,2 diisoheptadecanoylglycerol => 24 CMP + Isoheptadecanoyllipoteichoic acid (n=24), linked, unsubstituted  (cytosol)

216. anteisoheptadecanoyl-lipoteichoic acid synthesis (n=24), linked, unsubstituted (rxn10293), EC 2.7.8.12
   24 CDPglycerol + Diglucosyl-1,2 dianteisoheptadecanoylglycerol => 24 CMP + Anteisoheptadecanoyllipoteichoic acid (n=24), linked, unsubstituted  (cytosol)

217. isotetradecanoyl-lipoteichoic acid synthesis (n=24), linked, unsubstituted (rxn10294), EC 2.7.8.12
   24 CDPglycerol + Diglucosyl-1,2 diisotetradecanoylglycerol => 24 CMP + Isotetradecanoyllipoteichoic acid (n=24), linked, unsubstituted  (cytosol)

218. isopentadecanoyl-lipoteichoic acid synthesis (n=24), linked, unsubstituted (rxn10295), EC 2.7.8.12
   24 CDPglycerol + Diglucosyl-1,2 diisopentadecanoylglycerol => 24 CMP + Isopentadecanoyllipoteichoic acid (n=24), linked, unsubstituted  (cytosol)

219. anteisopentadecanoyl-lipoteichoic acid synthesis (n=24), linked, unsubstituted (rxn10296), EC 2.7.8.12
   24 CDPglycerol + Diglucosyl-1,2 dianteisopentadecanoylglycerol => 24 CMP + Anteisopentadecanoyllipoteichoic acid (n=24), linked, unsubstituted  (cytosol)

220. isohexadecanoyl-lipoteichoic acid synthesis (n=24), linked, unsubstituted (rxn10297), EC 2.7.8.12
   24 CDPglycerol + Diglucosyl-1,2 diisohexadecanoylglycerol => 24 CMP + Isohexadecanoyllipoteichoic acid (n=24), linked, unsubstituted  (cytosol)

221. 3-dehydroquinate dehydratase (rxn11213)
   5-Dehydroquinate => H2O + 5-Dehydroshikimate  (cytosol)

222. Shikimate:NADP+ 5-oxidoreductase (rxn01741), EC 1.1.1.25
   NADPH + H+ + 5-Dehydroshikimate => NADP + Shikimate  (cytosol)

223. S-Adenosyl-L-methionine:tRNA (guanine-N1-)-methyltransferase (rxn11548), EC 2.1.1.31
   S-Adenosyl-L-methionine + tRNA guanine => S-Adenosyl-homocysteine + H+ + tRNA containing N1-methylguanine  (cytosol)

224. S-Adenosyl-L-methionine:tRNA (guanine-N7-)-methyltransferase (rxn11550), EC 2.1.1.33
   S-Adenosyl-L-methionine + tRNA guanine => S-Adenosyl-homocysteine + tRNA containing N7-methylguanine  (cytosol)

225. rxn11599, EC 3.5.2.6
   H2O + Penicillin G => H+ + Benzylpenicilloic acid  (cytosol)

226. 4-(phosphonooxy)threonine:NAD oxidoreductase (rxn11663), EC 1.1.1.262
   NAD + 4-(Phosphonooxy)-threonine <=> NADH + CO2 + 3-Amino-2-oxopropyl phosphate  (cytosol)

227. ferrochelatase (rxn12218)
   Fe2+ + Protoporphyrin <=> Heme + 2 H+  (cytosol)

228. adenine phosphoribosyltransferase (rxn12778), EC 2.4.2.7
   PPi + AICAR <=> PRPP + C04051  (cytosol)

229. 3-Hydroxybutyryl-CoA-hydratase (rxn13420)
   H2O + Crotonyl-CoA <=> 3-Hydroxybutyryl-CoA  (cytosol)

230. 3-Hydroxybutyryl-CoA-reductase (rxn13421)
   NAD + 3-Hydroxybutyryl-CoA <=> NADH + H+ + Acetoacetyl-CoA  (cytosol)

231. D-lactate dehydrogenase (rxn13717), EC 1.1.2.4
   D-Lactate + Menaquinone 7 => Pyruvate + mql7  (cytosol)

232. D-lactate dehydrogenase (rxn13718), EC 1.1.2.4
   D-Lactate + methylmenaquinone 7 => Pyruvate + methymenaquinol 7  (cytosol)

233. proline oxidase (rxn13741), EC 1.5.1.2
   L-Proline + Ubiquinone-8 => H+ + 1-Pyrroline-5-carboxylate + Ubiquinol-8  (cytosol)

234. Spermidine dehydrogenase (rxn13906)
   4-Aminobutanal + 1,3-Propanediamine + FADH2 => H2O + FAD + Spermidine  (cytosol)

235. Peptidoglycan subunit synthesis (rxn13936)
   2 Undecaprenyl-diphospho-N-acetylmuramoyl--N-acetylglucosamine-L-ala-D-glu-meso-2-6-diaminopimeloyl-D-ala-D-ala => 2 H+ + 2 Bactoprenyl diphosphate + two linked disacharide pentapeptide murein units (uncrosslinked, middle of chain)  (cytosol)

236. [enzyme]-S-sulfanylcysteine:tRNA-uridine sulfurtransferase(ATP-hydrolysing) (rxn14132), EC 2.8.1.4
   ATP + tRNA uridine + C15812 <=> PPi + AMP + C15811 + tRNA containing s2U  (cytosol)

237. D-gluconate:NADP+ 2-oxidoreductase (rxn14160), EC 1.1.1.215
   NADPH + H+ + 2-Keto-D-gluconic acid => NADP + GLCN  (cytosol)

238. flavodoxin reductase (NADPH) (rxn08519), EC 1.18.1.2
   NADPH + H+ + flavodoxin (oxidized) <=> NADP + flavodoxin (reduced)  (cytosol)

239. ribonucleoside-triphosphate reductase (ATP) (flavodoxin) (rxn09235)
   ATP + flavodoxin (reduced) <=> H2O + dATP + flavodoxin (oxidized)  (cytosol)

240. ribonucleoside-triphosphate reductase (CTP) (flavodoxin) (rxn09237)
   CTP + flavodoxin (reduced) <=> H2O + dCTP + flavodoxin (oxidized)  (cytosol)

241. indolepyruvate ferredoxin oxidoreductase (hydroxyphenylpyvurate) (rxn10563)
   CoA + p-hydroxyphenylpyruvate + 2 ferredoxin (oxidized) 2[4Fe-4S] <=> CO2 + H+ + 4-Hydroxyphenylacetyl-CoA + 2 ferredoxin (reduced) 2[4Fe-4S]  (cytosol)

242. Ech Hydrogenase (rxn13768)
   ferredoxin (reduced) 2[4Fe-4S] <=> ferredoxin (oxidized) 2[4Fe-4S]  (cytosol)